Glycerolipid metabolism - Spiribacter sp. 2438
KEGG pathway spiz00561
Organism: Spiribacter sp. 2438 (Prokaryotes > Bacteria > other Gammaproteobacteria > Spiribacter)
Projected from a reference pathway through KEGG orthologs, so not all of it need apply to this organism.
Class: Metabolism > Lipid metabolism

[Reactions]
  1-Acyl-sn-glycerol 3-phosphate => Phosphatidate. Phosphatidate + CoA <=> 1-Acyl-sn-glycerol 3-phosphate + Acyl-CoA (R02241, EC 2.3.1.51). Catalysed by 1-acyl-sn-glycerol-3-phosphate acyltransferase: GJ672_00025.
  Glycerol => sn-Glycerol 3-phosphate. ATP + Glycerol <=> ADP + sn-Glycerol 3-phosphate (R00847, EC 2.7.1.30). Catalysed by glycerol kinase: glpK (GJ672_08765).
  Acyl phosphate + sn-Glycerol 3-phosphate => 1-Acyl-sn-glycerol 3-phosphate. Acyl phosphate + sn-Glycerol 3-phosphate <=> 1-Acyl-sn-glycerol 3-phosphate + Orthophosphate (R12241, EC 2.3.1.275). Catalysed by acyl phosphate:glycerol-3-phosphate acyltransferase: plsY (GJ672_00595).
  1,2-Diacyl-sn-glycerol => Phosphatidate. ATP + 1,2-Diacyl-sn-glycerol <=> ADP + Phosphatidate (R02240, EC 2.7.1.107). Catalysed by diacylglycerol kinase (ATP): GJ672_05895.
  D-Glyceraldehyde <=> D-Glycerate. D-Glyceraldehyde + NAD+ + H2O <=> D-Glycerate + NADH + H+ (R01752, EC 1.2.1.3). Catalysed by aldehyde dehydrogenase (NAD+): GJ672_05470.
  D-Glycerate => 2-Phospho-D-glycerate. D-Glycerate + ATP <=> 2-Phospho-D-glycerate + ADP (R08572, EC 2.7.1.165). Catalysed by glycerate 2-kinase: GJ672_07260.
  Acyl-[acyl-carrier protein] => Acyl phosphate. Acyl-[acyl-carrier protein] + Orthophosphate <=> Acyl phosphate + Acyl-carrier protein (R12240, EC 2.3.1.274). Catalysed by phosphate acyltransferase: plsX (GJ672_04470).
